Organism: Homo sapiens
Category: Metabolic

Description
Dodec-2-enedioylcarnitine is an acylcarnitine. The general role of acylcarnitines is to transport acyl-groups, organic acids and fatty acids, from the cytoplasm into the mitochondria so that they can be broken down to produce energy. As part of this process, dodec-2-enedioic acid is first transported into the cell via the long-chain fatty acid transport protein 1 (FATP1). Once inside the cell it undergoes a reaction to form an acyl-CoA derivative called dodec-2-enedioyl-CoA. This reaction is facilitated by the long-chain fatty-acid CoA ligase 1 protein, which adds a CoA moiety to appropriate acyl groups. Many acyl-CoA groups will then further react with other zwitterionic compounds such as carnitine (to form acylcarnitines) and amino acids (to form acyl amides). The carnitine needed to form acylcarnitines inside the cell is transported into the cell by the organic cation/carnitine transporter 2. In forming an acylcarnitine derivative, dodec-2-enedioyl-CoA reacts with L-carnitine to form dodec-2-enedioylcarnitine. This reaction is catalyzed by carnitine O-palmitoyltransferase. This enzyme resides in the mitochondrial outer membrane. While this reaction takes place, the dodec-2-enedioylcarnitine is moved into the mitochondrial intermembrane space. Following the reaction, the newly synthesized acylcarnitine is transported into the mitochondrial matrix by a mitochondrial carnitine/acylcarnitine carrier protein found in the mitochondrial inner membrane. Once in the matrix, dodec-2-enedioylcarnitine can react with the carnitine O-palmitoyltransferase 2 enzyme found in the mitochondrial inner membrane to once again form dodec-2-enedioyl-CoA and L-carnitine. Dodec-2-enedioyl-CoA then enters into the mitochondrial beta-oxidation pathway to form aceytl-CoA. Acetyl-CoA can go on to enter the TCA cycle, or it can react with L-carnitine to form L-acetylcarnitine in a reaction catalyzed by Carnitine O-acetyltransferase. This reaction can occur in both directions, and L-acetylcarnitine and CoA can react to form acetyl-CoA and L-carnitine in certain circumstances. Finally, acetyl-CoA in the cytosol can be catalyzed by acetyl-CoA carboxylase 1 to form malonyl-CoA, which inhibits the action of carnitine O-palmitoyltransferase 1, thereby preventing dodec-2-enedioylcarnitine from forming and thereby preventing it from being transported into the mitochondria.

Reactions among these elements
1. Malonyl-CoA => Acetyl-CoA + Carbon dioxide; catalyst: Malonyl-CoA decarboxylase, mitochondrial (MLYCD)
2. Acetyl-CoA + L-Carnitine <=> L-Acetylcarnitine + Coenzyme A; catalyst: Carnitine O-acetyltransferase (CRAT)
3. L-Acetylcarnitine + L-Carnitine => Acetyl-CoA + Coenzyme A; catalyst: Carnitine O-acetyltransferase (CRAT)
4. Acetyl-CoA => Malonyl-CoA; catalyst: Acetyl-CoA carboxylase 1 (ACACA)

Proteins
Carnitine O-palmitoyltransferase 1, liver isoform (CPT1A, P50416); Long-chain fatty acid transport protein 1 (SLC27A1, Q6PCB7); Mitochondrial carnitine/acylcarnitine carrier protein (SLC25A20, O43772); Long-chain-fatty-acid--CoA ligase 1 (ACSL1, P33121); Acetyl-CoA carboxylase 1 (ACACA, Q13085); Malonyl-CoA decarboxylase, mitochondrial (MLYCD, O95822); Carnitine O-palmitoyltransferase 2, mitochondrial (CPT2, P23786); Carnitine O-acetyltransferase (CRAT, P43155); Transporter

Genes in the diagram
SLC22A5

Compounds and other labels in the diagram
Acetyl-CoA; Adenosine monophosphate; Adenosine triphosphate; Biotin; Carbon dioxide; Coenzyme A; Fatty Acids; L-Acetylcarnitine; L-Carnitine; Magnesium; Malonyl-CoA; Manganese; Pyrophosphate

Pathway: Acylcarnitine Dodec-2-enedioylcarnitine (PW125475)